# External stimuli response > symbiont > symbiosis signalling pathway > symbiosis factor (VAPYRIN)

Organism: Sequoiadendron giganteum
Source: MapMan bin assignment (PLAZA 5.0)

Genes assigned to this bin (3):
- SEGI_12817
- SEGI_06606
- SEGI_03126

Identifier: 26.10.1.10
Parent bin: External stimuli response > symbiont > symbiosis signalling pathway
